Regulon: Araip.5T5JE targets
Species: Arachis ipaensis
Database: PlantRegMap
Method: promoter scan with the factor's binding motif, no further support

Genes with the motif in their promoter (255):
Araip.01H2N, Araip.05BPC, Araip.05CEN, Araip.067NE, Araip.08MMK, Araip.0ER3Q, Araip.0G2YJ, Araip.0H2X8, Araip.0J328, Araip.0T7XC, Araip.0X0YN, Araip.11G56, Araip.13EJX, Araip.1872M, Araip.18NYT, Araip.1DE3S, Araip.1GX8N, Araip.1IE40, Araip.255R1, Araip.26AKM, Araip.2Q596, Araip.2TH8D, Araip.310T2, Araip.32BU0, Araip.356RR,
Araip.35ZX9, Araip.36SH1, Araip.377BK, Araip.3EG5Y, Araip.3VS2F, Araip.40898, Araip.40IAZ, Araip.487D3, Araip.48NAY, Araip.4D3XR, Araip.4KZ9R, Araip.4N4SD, Araip.4P18L, Araip.4U2CI, Araip.4Y0A2, Araip.4Z4MK, Araip.4ZH8U, Araip.507R1, Araip.51JJT, Araip.53C4X, Araip.54LTH, Araip.5E8DK, Araip.5JT7A, Araip.5KN79, Araip.605SY,
Araip.620M4, Araip.62H8F, Araip.67A76, Araip.6V4FV, Araip.6W3XL, Araip.6XB70, Araip.71PA6, Araip.79F04, Araip.7B7QT, Araip.7C42G, Araip.7D543, Araip.7K04X, Araip.7U0RL, Araip.818EF, Araip.81NMG, Araip.87IZC, Araip.8A7B4, Araip.8IF0M, Araip.8NR3Z, Araip.90VA4, Araip.986CG, Araip.99PM4, Araip.9T0I7, Araip.A6F54, Araip.A70M4,
Araip.A70P4, Araip.AE1FN, Araip.AEH38, Araip.AG9PE, Araip.AG9W3, Araip.AJ6BP, Araip.AZ0DK, Araip.B2ZHL, Araip.B31AP, Araip.B3PL0, Araip.BV2UW, Araip.BY5AN, Araip.CDN9A, Araip.CQX8S, Araip.CW8B2, Araip.D0W2Y, Araip.D3CIW, Araip.D7QWM, Araip.D92TL, Araip.E2880, Araip.E2F4W, Araip.E31CJ, Araip.E6LKX, Araip.EG0JS, Araip.EYX2E,
Araip.F05V5, Araip.F3K71, Araip.F8A39, Araip.FJE3M, Araip.FKC52, Araip.FZ46B, Araip.G2H8M, Araip.G5T2B, Araip.GEB4W, Araip.GVI8N, Araip.GVS5J, Araip.GZ5CH, Araip.H17R1, Araip.H4N9E, Araip.H69NS, Araip.H6MTZ, Araip.H79QJ, Araip.HD0QE, Araip.HHG4J, Araip.HZ3FW, Araip.I0L4J, Araip.I0NDZ, Araip.I65A3, Araip.ID7EL, Araip.IE9MU,
Araip.IHM6Q, Araip.II7AN, Araip.J2P5Y, Araip.J3QMD, Araip.J4347, Araip.J5Q9F, Araip.J5SXF, Araip.J66V4, Araip.J8JRL, Araip.JA8ZD, Araip.JC7Y8, Araip.K2GUG, Araip.K30XV, Araip.K3B5R, Araip.K3BGV, Araip.K3JGE, Araip.K4K40, Araip.K52YJ, Araip.K6AMY, Araip.K6JM6, Araip.KES6C, Araip.KI3NB, Araip.KLG2Y, Araip.KP8VX, Araip.KRV6R,
Araip.KU8PX, Araip.L18PL, Araip.LEP4V, Araip.LKN71, Araip.LLY3B, Araip.M6QF5, Araip.M7K26, Araip.M80H6, Araip.M8LY4, Araip.MC1RS, Araip.MQV4Z, Araip.MR3NT, Araip.N2T8W, Araip.N37QM, Araip.N3G6M, Araip.NCC8S, Araip.NGE1E, Araip.NI6X4, Araip.NK138, Araip.NP0E3, Araip.NPF47, Araip.NQG7X, Araip.NWV62, Araip.P1BJK, Araip.P4UUT,
Araip.PR22F, Araip.PTQ1W, Araip.Q0CU4, Araip.Q0NRR, Araip.Q1BR2, Araip.Q3DGS, Araip.Q54YF, Araip.Q58LJ, Araip.QGC7Y, Araip.QNM9K, Araip.QP2XD, Araip.QRV7L, Araip.QXI8C, Araip.R006S, Araip.R46GQ, Araip.R4F7W, Araip.R9W64, Araip.RBQ5E, Araip.RI8TZ, Araip.RK1PH, Araip.RM7WJ, Araip.RWR0H, Araip.S3FBK, Araip.S44A4, Araip.S54LE,
Araip.S6MGI, Araip.S8804, Araip.S9NHG, Araip.SP2SD, Araip.T1WVL, Araip.T3XR0, Araip.T6DNV, Araip.TEC5C, Araip.TV0MF, Araip.TYZ65, Araip.U522J, Araip.U9ULS, Araip.UA29Z, Araip.UD8YW, Araip.UHM0G, Araip.URC8W, Araip.UT7JY, Araip.UV71X, Araip.UY9XY, Araip.V13G3, Araip.V1N1G, Araip.V67NY, Araip.V7DHK, Araip.VA3R7, Araip.VBU78,
Araip.VFT2D, Araip.VS99S, Araip.VX60S, Araip.W2CG9, Araip.W7JCR, Araip.W83RE, Araip.WB197, Araip.WMX3R, Araip.WVS7I, Araip.X7CE6, Araip.X7S59, Araip.XF0BR, Araip.XI4TD, Araip.XT7UB, Araip.XY0Z1, Araip.XZ8F7, Araip.XZY3F, Araip.Y2FFL, Araip.Y6U2J, Araip.YA74Z, Araip.YB20N, Araip.YL5YV, Araip.YNX4D, Araip.YRY38, Araip.YUE7J,
Araip.Z1IJI, Araip.Z3978, Araip.Z8RFN, Araip.ZH9N0, Araip.ZKK01
